Reactions with no subsystem in Zygosaccharomyces rouxii (part 8 of 18)
Subsystem of ecModel_batch_improved (Yeast-Species-GEMs, ec_Zygosaccharomyces_rouxii_GEM), a genome-scale metabolic model of Zygosaccharomyces rouxii. It holds 3297 reactions and 568 genes.

1327. phosphatidyl-L-serine (1-16:1, 2-18:1) transport, ER membrane-Golgi membrane (reversible) (No2)
   1.0288e-10 prot_C5DPZ9 [cytoplasm] + pmet_r_3818_REV [Golgi membrane] → phosphatidyl-L-serine (1-16:1, 2-18:1) [endoplasmic reticulum membrane]
   Genes: C5DPZ9_ZYGRC

1328. phosphatidyl-L-serine (1-18:0, 2-18:1) transport, ER membrane-Golgi membrane (No2)
   1.0288e-10 prot_C5DPZ9 [cytoplasm] + pmet_r_3819 [endoplasmic reticulum membrane] → phosphatidyl-L-serine (1-18:0, 2-18:1) [Golgi membrane]
   Genes: C5DPZ9_ZYGRC

1329. phosphatidyl-L-serine (1-18:0, 2-18:1) transport, ER membrane-Golgi membrane (reversible) (arm)
   phosphatidyl-L-serine (1-18:0, 2-18:1) → pmet_r_3819_REV  (Golgi membrane)
   Genes: C5DWQ8_ZYGRC or C5DPZ9_ZYGRC

1330. phosphatidyl-L-serine (1-18:0, 2-18:1) transport, ER membrane-Golgi membrane (reversible) (No1)
   1.0288e-10 prot_C5DWQ8 [cytoplasm] + pmet_r_3819_REV [Golgi membrane] → phosphatidyl-L-serine (1-18:0, 2-18:1) [endoplasmic reticulum membrane]
   Genes: C5DWQ8_ZYGRC

1331. phosphatidyl-L-serine (1-18:0, 2-18:1) [endoplasmic reticulum membrane] SLIME rxn
   phosphatidyl-L-serine (1-18:0, 2-18:1) [endoplasmic reticulum membrane] → 0.790072 phosphatidyl-L-serine backbone [endoplasmic reticulum membrane] + 0.284483 C18:0 chain [cytoplasm] + 0.282467 C18:1 chain [cytoplasm]
   Note: NOTES: pseudo-reaction part of the SLIMEr formalism (PR #112); units in mg/gDWh

1332. phosphatidyl-L-serine (1-18:0, 2-18:1) transport, ER membrane-mitochondrial membrane
   phosphatidyl-L-serine (1-18:0, 2-18:1) [endoplasmic reticulum membrane] → phosphatidyl-L-serine (1-18:0, 2-18:1) [mitochondrial membrane]

1333. phosphatidyl-L-serine (1-18:0, 2-18:1) transport, ER membrane-mitochondrial membrane (reversible)
   phosphatidyl-L-serine (1-18:0, 2-18:1) [mitochondrial membrane] → phosphatidyl-L-serine (1-18:0, 2-18:1) [endoplasmic reticulum membrane]

1334. phosphatidyl-L-serine (1-18:0, 2-18:1) transport, ER membrane-vacuolar membrane
   phosphatidyl-L-serine (1-18:0, 2-18:1) [endoplasmic reticulum membrane] → phosphatidyl-L-serine (1-18:0, 2-18:1) [vacuolar membrane]

1335. phosphatidyl-L-serine (1-18:0, 2-18:1) transport, ER membrane-vacuolar membrane (reversible)
   phosphatidyl-L-serine (1-18:0, 2-18:1) [vacuolar membrane] → phosphatidyl-L-serine (1-18:0, 2-18:1) [endoplasmic reticulum membrane]

1336. phosphatidyl-L-serine (1-18:0, 2-18:1) transport, ER membrane-Golgi membrane (arm)
   phosphatidyl-L-serine (1-18:0, 2-18:1) → pmet_r_3819  (endoplasmic reticulum membrane)
   Genes: C5DWQ8_ZYGRC or C5DPZ9_ZYGRC

1337. phosphatidyl-L-serine (1-18:0, 2-18:1) transport, ER membrane-Golgi membrane (No1)
   1.0288e-10 prot_C5DWQ8 [cytoplasm] + pmet_r_3819 [endoplasmic reticulum membrane] → phosphatidyl-L-serine (1-18:0, 2-18:1) [Golgi membrane]
   Genes: C5DWQ8_ZYGRC

1338. phosphatidyl-L-serine (1-18:0, 2-18:1) transport, ER membrane-cell envelope (No1)
   phosphatidyl-L-serine (1-18:0, 2-18:1) [endoplasmic reticulum membrane] + 1.0288e-10 prot_C5DWQ8 [cytoplasm] → phosphatidyl-L-serine (1-18:0, 2-18:1) [cell envelope]
   Genes: C5DWQ8_ZYGRC

1339. phosphatidyl-L-serine (1-18:0, 2-18:1) transport, ER membrane-cell envelope (reversible) (No1)
   phosphatidyl-L-serine (1-18:0, 2-18:1) [cell envelope] + 1.0288e-10 prot_C5DWQ8 [cytoplasm] → phosphatidyl-L-serine (1-18:0, 2-18:1) [endoplasmic reticulum membrane]
   Genes: C5DWQ8_ZYGRC

1340. phosphatidyl-L-serine (1-18:0, 2-18:1) transport, ER membrane-Golgi membrane (reversible) (No2)
   1.0288e-10 prot_C5DPZ9 [cytoplasm] + pmet_r_3819_REV [Golgi membrane] → phosphatidyl-L-serine (1-18:0, 2-18:1) [endoplasmic reticulum membrane]
   Genes: C5DPZ9_ZYGRC

1341. phosphatidyl-L-serine (1-18:1, 2-18:1) transport, ER membrane-Golgi membrane (No2)
   1.0288e-10 prot_C5DPZ9 [cytoplasm] + pmet_r_3820 [endoplasmic reticulum membrane] → phosphatidyl-L-serine (1-18:1, 2-18:1) [Golgi membrane]
   Genes: C5DPZ9_ZYGRC

1342. phosphatidyl-L-serine (1-18:1, 2-18:1) transport, ER membrane-Golgi membrane (reversible) (arm)
   phosphatidyl-L-serine (1-18:1, 2-18:1) → pmet_r_3820_REV  (Golgi membrane)
   Genes: C5DWQ8_ZYGRC or C5DPZ9_ZYGRC

1343. phosphatidyl-L-serine (1-18:1, 2-18:1) transport, ER membrane-Golgi membrane (reversible) (No1)
   1.0288e-10 prot_C5DWQ8 [cytoplasm] + pmet_r_3820_REV [Golgi membrane] → phosphatidyl-L-serine (1-18:1, 2-18:1) [endoplasmic reticulum membrane]
   Genes: C5DWQ8_ZYGRC

1344. phosphatidyl-L-serine (1-18:1, 2-18:1) [endoplasmic reticulum membrane] SLIME rxn
   phosphatidyl-L-serine (1-18:1, 2-18:1) [endoplasmic reticulum membrane] → 0.788056 phosphatidyl-L-serine backbone [endoplasmic reticulum membrane] + 0.564934 C18:1 chain [cytoplasm]
   Note: NOTES: pseudo-reaction part of the SLIMEr formalism (PR #112); units in mg/gDWh

1345. phosphatidyl-L-serine (1-18:1, 2-18:1) transport, ER membrane-mitochondrial membrane
   phosphatidyl-L-serine (1-18:1, 2-18:1) [endoplasmic reticulum membrane] → phosphatidyl-L-serine (1-18:1, 2-18:1) [mitochondrial membrane]

1346. phosphatidyl-L-serine (1-18:1, 2-18:1) transport, ER membrane-mitochondrial membrane (reversible)
   phosphatidyl-L-serine (1-18:1, 2-18:1) [mitochondrial membrane] → phosphatidyl-L-serine (1-18:1, 2-18:1) [endoplasmic reticulum membrane]

1347. phosphatidyl-L-serine (1-18:1, 2-18:1) transport, ER membrane-vacuolar membrane
   phosphatidyl-L-serine (1-18:1, 2-18:1) [endoplasmic reticulum membrane] → phosphatidyl-L-serine (1-18:1, 2-18:1) [vacuolar membrane]

1348. phosphatidyl-L-serine (1-18:1, 2-18:1) transport, ER membrane-vacuolar membrane (reversible)
   phosphatidyl-L-serine (1-18:1, 2-18:1) [vacuolar membrane] → phosphatidyl-L-serine (1-18:1, 2-18:1) [endoplasmic reticulum membrane]

1349. phosphatidyl-L-serine (1-18:1, 2-18:1) transport, ER membrane-Golgi membrane (arm)
   phosphatidyl-L-serine (1-18:1, 2-18:1) → pmet_r_3820  (endoplasmic reticulum membrane)
   Genes: C5DWQ8_ZYGRC or C5DPZ9_ZYGRC

1350. phosphatidyl-L-serine (1-18:1, 2-18:1) transport, ER membrane-Golgi membrane (No1)
   1.0288e-10 prot_C5DWQ8 [cytoplasm] + pmet_r_3820 [endoplasmic reticulum membrane] → phosphatidyl-L-serine (1-18:1, 2-18:1) [Golgi membrane]
   Genes: C5DWQ8_ZYGRC

1351. phosphatidyl-L-serine (1-18:1, 2-18:1) transport, ER membrane-cell envelope (No1)
   phosphatidyl-L-serine (1-18:1, 2-18:1) [endoplasmic reticulum membrane] + 1.0288e-10 prot_C5DWQ8 [cytoplasm] → phosphatidyl-L-serine (1-18:1, 2-18:1) [cell envelope]
   Genes: C5DWQ8_ZYGRC

1352. phosphatidyl-L-serine (1-18:1, 2-18:1) transport, ER membrane-cell envelope (reversible) (No1)
   phosphatidyl-L-serine (1-18:1, 2-18:1) [cell envelope] + 1.0288e-10 prot_C5DWQ8 [cytoplasm] → phosphatidyl-L-serine (1-18:1, 2-18:1) [endoplasmic reticulum membrane]
   Genes: C5DWQ8_ZYGRC

1353. phosphatidyl-L-serine (1-18:1, 2-18:1) transport, ER membrane-Golgi membrane (reversible) (No2)
   1.0288e-10 prot_C5DPZ9 [cytoplasm] + pmet_r_3820_REV [Golgi membrane] → phosphatidyl-L-serine (1-18:1, 2-18:1) [endoplasmic reticulum membrane]
   Genes: C5DPZ9_ZYGRC

1354. Probable phospholipid-transporting ATPase DNF3 (EC 3.6.3.1) (Aminophospholipid translocase) (APT) (Phospholipid translocase) (PLT) (No1)
   H2O [endoplasmic reticulum membrane] + ATP [endoplasmic reticulum membrane] + phospholipid [endoplasmic reticulum membrane] + 7.8468e-07 prot_C5DPZ9 [cytoplasm] → H+ [endoplasmic reticulum membrane] + phosphate [endoplasmic reticulum membrane] + phospholipid [Golgi membrane] + ADP [endoplasmic reticulum membrane]
   Genes: C5DPZ9_ZYGRC

1355. draw_prot_C5DQ05
   39.3364 prot_pool → prot_C5DQ05  (cytoplasm)
   Genes: GET3

1356. draw_prot_C5DQ72
   39.0731 prot_pool → prot_C5DQ72  (cytoplasm)
   Genes: C5DQ72_ZYGRC

1357. draw_prot_C5DQA9
   61.2332 prot_pool → prot_C5DQA9  (cytoplasm)
   Genes: C5DQA9_ZYGRC

1358. draw_prot_C5DQB1
   74.771 prot_pool → prot_C5DQB1  (cytoplasm)
   Genes: C5DQB1_ZYGRC

1359. draw_prot_C5DQB9
   72.2045 prot_pool → prot_C5DQB9  (cytoplasm)
   Genes: C5DQB9_ZYGRC

1360. draw_prot_C5DQC5
   49.6234 prot_pool → prot_C5DQC5  (cytoplasm)
   Genes: C5DQC5_ZYGRC

1361. draw_prot_C5DQM3
   22.9228 prot_pool → prot_C5DQM3  (cytoplasm)
   Genes: C5DQM3_ZYGRC

1362. draw_prot_C5DQQ2
   76.7392 prot_pool → prot_C5DQQ2  (cytoplasm)
   Genes: ZYRO0B02112g

1363. Tyramine:oxygen oxidoreductase(deaminating)(flavin-containing) (No1)
   H2O + oxygen + tyramine + 3.4722e-06 prot_C5DQQ2 → ammonium + hydrogen peroxide + (4-hydroxyphenyl)acetaldehyde  (cytoplasm)
   Genes: ZYRO0B02112g

1364. Phenethylamine:oxygen oxidoreductase (deaminating) (No1)
   H2O + oxygen + phenylethylamine + 6.9793e-06 prot_C5DQQ2 → ammonium + hydrogen peroxide + phenylacetaldehyde  (cytoplasm)
   Genes: ZYRO0B02112g

1365. phenylacetaldehyde transport
   phenylacetaldehyde [cytoplasm] → phenylacetaldehyde [extracellular]

1366. phenylacetaldehyde transport (reversible)
   phenylacetaldehyde [extracellular] → phenylacetaldehyde [cytoplasm]

1367. phenylacetaldehyde transport
   phenylacetaldehyde [cytoplasm] → phenylacetaldehyde [mitochondrion]

1368. phenylacetaldehyde transport (reversible)
   phenylacetaldehyde [mitochondrion] → phenylacetaldehyde [cytoplasm]

1369. primary-amine oxidase (No1)
   H2O + oxygen + trimethylenediamine + 0.00039683 prot_C5DQQ2 → 3-aminopropanal + ammonium + hydrogen peroxide  (cytoplasm)
   Genes: ZYRO0B02112g

1370. "4-(2-Aminoethyl)-1,2-benzenediol:oxygen oxidoreductase(deaminating)(flavin-containing)" (No1)
   H2O + oxygen + dopamine + 2.0576e-06 prot_C5DQQ2 → ammonium + hydrogen peroxide + 3,4-dihydroxyphenylacetaldehyde  (cytoplasm)
   Genes: ZYRO0B02112g

1371. methylamine:oxygen oxidoreductase (deaminating) (copper-containing) (No1)
   H2O + oxygen + methylamine + 4.9603e-05 prot_C5DQQ2 → ammonium + formaldehyde + hydrogen peroxide  (cytoplasm)
   Genes: ZYRO0B02112g

1372. draw_prot_C5DQT2
   63.0595 prot_pool → prot_C5DQT2  (cytoplasm)
   Genes: C5DQT2_ZYGRC

1373. draw_prot_C5DQW8
   62.3709 prot_pool → prot_C5DQW8  (cytoplasm)
   Genes: GATB_ZYGRC

1374. draw_prot_C5DQY9
   24.5072 prot_pool → prot_C5DQY9  (cytoplasm)
   Genes: ZYRO0B04092g

1375. draw_prot_C5DR56
   7.4013 prot_pool → prot_C5DR56  (cytoplasm)
   Genes: C5DR56_ZYGRC

1376. draw_prot_C5DR84
   34.7196 prot_pool → prot_C5DR84  (cytoplasm)
   Genes: COQ3

1377. draw_prot_C5DR87
   24.2222 prot_pool → prot_C5DR87  (cytoplasm)
   Genes: C5DR87_ZYGRC

1378. draw_prot_C5DRC3
   32.5855 prot_pool → prot_C5DRC3  (cytoplasm)
   Genes: C5DRC3_ZYGRC

1379. draw_prot_C5DRC9
   38.6097 prot_pool → prot_C5DRC9  (cytoplasm)
   Genes: C5DRC9_ZYGRC

1380. draw_prot_C5DRF1
   54.1227 prot_pool → prot_C5DRF1  (cytoplasm)
   Genes: C5DRF1_ZYGRC

1381. draw_prot_C5DRF8
   44.8582 prot_pool → prot_C5DRF8  (cytoplasm)
   Genes: C5DRF8_ZYGRC

1382. draw_prot_C5DRF9
   108.06 prot_pool → prot_C5DRF9  (cytoplasm)
   Genes: C5DRF9_ZYGRC

1383. draw_prot_C5DRG7
   6.8088 prot_pool → prot_C5DRG7  (cytoplasm)
   Genes: C5DRG7_ZYGRC

1384. draw_prot_C5DRG9
   62.113 prot_pool → prot_C5DRG9  (cytoplasm)
   Genes: C5DRG9_ZYGRC

1385. draw_prot_C5DRJ0
   43.6672 prot_pool → prot_C5DRJ0  (cytoplasm)
   Genes: C5DRJ0_ZYGRC

1386. Triphosphate phosphohydrolase (No1)
   1.8057e-09 prot_C5DRJ0 + pmet_r_4403 → diphosphate + phosphate  (cytoplasm)
   Genes: C5DRJ0_ZYGRC

1387. draw_prot_C5DRK3
   54.3582 prot_pool → prot_C5DRK3  (cytoplasm)
   Genes: C5DRK3_ZYGRC

1388. draw_prot_C5DRL3
   46.2503 prot_pool → prot_C5DRL3  (cytoplasm)
   Genes: C5DRL3_ZYGRC

1389. draw_prot_C5DRN6
   42.3726 prot_pool → prot_C5DRN6  (cytoplasm)
   Genes: C5DRN6_ZYGRC

1390. draw_prot_C5DRQ6
   37.5078 prot_pool → prot_C5DRQ6  (cytoplasm)
   Genes: MEU1

1391. draw_prot_C5DRR8
   44.6118 prot_pool → prot_C5DRR8  (cytoplasm)
   Genes: C5DRR8_ZYGRC

1392. draw_prot_C5DRS1
   8.0698 prot_pool → prot_C5DRS1  (cytoplasm)
   Genes: C5DRS1_ZYGRC

1393. draw_prot_C5DRU1
   17.1811 prot_pool → prot_C5DRU1  (cytoplasm)
   Genes: ZYRO0B11308g

1394. 5-hydroxyisourate amidohydrolase (No1)
   H2O + 5-hydroxyisourate + 1.1574e-05 prot_C5DRU1 → H+ + 5-hydroxy-2-oxo-4-ureido-2,5-dihydro-1H-imidazole-5-carboxylate  (cytoplasm)
   Genes: ZYRO0B11308g

1395. draw_prot_C5DRV7
   194.429 prot_pool → prot_C5DRV7  (cytoplasm)
   Genes: C5DRV7_ZYGRC

1396. phosphatidylethanolamine (1-16:0, 2-16:1) transport, Golgi membrane-ER membrane (No2)
   pmet_r_3821 [Golgi membrane] + 1.0288e-10 prot_C5DRV7 [cytoplasm] → phosphatidylethanolamine (1-16:0, 2-16:1) [endoplasmic reticulum membrane]
   Genes: C5DRV7_ZYGRC

1397. phosphatidylethanolamine (1-16:0, 2-16:1) [endoplasmic reticulum membrane] SLIME rxn
   phosphatidylethanolamine (1-16:0, 2-16:1) [endoplasmic reticulum membrane] → 0.689954 phosphatidylethanolamine backbone [endoplasmic reticulum membrane] + 0.256429 C16:0 chain [cytoplasm] + 0.254413 C16:1 chain [cytoplasm]
   Note: NOTES: pseudo-reaction part of the SLIMEr formalism (PR #112); units in mg/gDWh

1398. phosphatidylethanolamine transport, ER membrane-cytoplasm
   phosphatidylethanolamine backbone [endoplasmic reticulum membrane] → phosphatidylethanolamine backbone [cytoplasm]
   Note: NOTES: pseudo-reaction part of the SLIMEr formalism (PR #112); units in mg/gDWh

1399. phosphatidylethanolamine transport, ER membrane-cytoplasm (reversible)
   phosphatidylethanolamine backbone [cytoplasm] → phosphatidylethanolamine backbone [endoplasmic reticulum membrane]
   Note: NOTES: pseudo-reaction part of the SLIMEr formalism (PR #112); units in mg/gDWh

1400. phosphatidylethanolamine (1-16:0, 2-16:1) transport, ER membrane-lipid particle
   phosphatidylethanolamine (1-16:0, 2-16:1) [endoplasmic reticulum membrane] → phosphatidylethanolamine (1-16:0, 2-16:1) [lipid particle]

1401. phosphatidylethanolamine (1-16:0, 2-16:1) transport, ER membrane-lipid particle (reversible)
   phosphatidylethanolamine (1-16:0, 2-16:1) [lipid particle] → phosphatidylethanolamine (1-16:0, 2-16:1) [endoplasmic reticulum membrane]

1402. phosphatidylethanolamine (1-16:0, 2-16:1) transport, mitochondrial membrane-ER membrane (reversible)
   phosphatidylethanolamine (1-16:0, 2-16:1) [endoplasmic reticulum membrane] → phosphatidylethanolamine (1-16:0, 2-16:1) [mitochondrial membrane]

1403. phosphatidylethanolamine (1-16:0, 2-16:1) transport, mitochondrial membrane-ER membrane
   phosphatidylethanolamine (1-16:0, 2-16:1) [mitochondrial membrane] → phosphatidylethanolamine (1-16:0, 2-16:1) [endoplasmic reticulum membrane]

1404. phosphatidylethanolamine (1-16:0, 2-16:1) transport, vacuolar membrane-ER membrane (reversible)
   phosphatidylethanolamine (1-16:0, 2-16:1) [endoplasmic reticulum membrane] → phosphatidylethanolamine (1-16:0, 2-16:1) [vacuolar membrane]

1405. phosphatidylethanolamine (1-16:0, 2-16:1) transport, vacuolar membrane-ER membrane
   phosphatidylethanolamine (1-16:0, 2-16:1) [vacuolar membrane] → phosphatidylethanolamine (1-16:0, 2-16:1) [endoplasmic reticulum membrane]

1406. phosphatidylethanolamine (1-16:0, 2-16:1) transport, ER membrane-cell envelope (arm)
   phosphatidylethanolamine (1-16:0, 2-16:1) → pmet_r_3885  (endoplasmic reticulum membrane)
   Genes: C5DVA6_ZYGRC or C5DRV7_ZYGRC

1407. phosphatidylethanolamine (1-16:0, 2-16:1) transport, ER membrane-cell envelope (No1)
   1.0288e-10 prot_C5DVA6 [cytoplasm] + pmet_r_3885 [endoplasmic reticulum membrane] → phosphatidylethanolamine (1-16:0, 2-16:1) [cell envelope]
   Genes: C5DVA6_ZYGRC

1408. phosphatidylethanolamine (1-16:0, 2-16:1) transport, ER membrane-cell envelope (reversible) (arm)
   phosphatidylethanolamine (1-16:0, 2-16:1) → pmet_r_3885_REV  (cell envelope)
   Genes: C5DVA6_ZYGRC or C5DRV7_ZYGRC

1409. phosphatidylethanolamine (1-16:0, 2-16:1) transport, ER membrane-cell envelope (reversible) (No1)
   1.0288e-10 prot_C5DVA6 [cytoplasm] + pmet_r_3885_REV [cell envelope] → phosphatidylethanolamine (1-16:0, 2-16:1) [endoplasmic reticulum membrane]
   Genes: C5DVA6_ZYGRC

1410. phosphatidylethanolamine (1-16:0, 2-16:1) transport, Golgi membrane-ER membrane (reversible) (arm)
   phosphatidylethanolamine (1-16:0, 2-16:1) → pmet_r_3821_REV  (endoplasmic reticulum membrane)
   Genes: C5DVA6_ZYGRC or C5DRV7_ZYGRC

1411. phosphatidylethanolamine (1-16:0, 2-16:1) transport, Golgi membrane-ER membrane (reversible) (No1)
   1.0288e-10 prot_C5DVA6 [cytoplasm] + pmet_r_3821_REV [endoplasmic reticulum membrane] → phosphatidylethanolamine (1-16:0, 2-16:1) [Golgi membrane]
   Genes: C5DVA6_ZYGRC

1412. phosphatidylethanolamine (1-16:0, 2-16:1) transport, Golgi membrane-ER membrane (arm)
   phosphatidylethanolamine (1-16:0, 2-16:1) → pmet_r_3821  (Golgi membrane)
   Genes: C5DVA6_ZYGRC or C5DRV7_ZYGRC

1413. phosphatidylethanolamine (1-16:0, 2-16:1) transport, Golgi membrane-ER membrane (No1)
   pmet_r_3821 [Golgi membrane] + 1.0288e-10 prot_C5DVA6 [cytoplasm] → phosphatidylethanolamine (1-16:0, 2-16:1) [endoplasmic reticulum membrane]
   Genes: C5DVA6_ZYGRC

1414. phosphatidylethanolamine (1-16:0, 2-16:1) transport, Golgi membrane-ER membrane (reversible) (No2)
   1.0288e-10 prot_C5DRV7 [cytoplasm] + pmet_r_3821_REV [endoplasmic reticulum membrane] → phosphatidylethanolamine (1-16:0, 2-16:1) [Golgi membrane]
   Genes: C5DRV7_ZYGRC

1415. phosphatidylethanolamine (1-16:0, 2-16:1) transport, ER membrane-cell envelope (reversible) (No2)
   1.0288e-10 prot_C5DRV7 [cytoplasm] + pmet_r_3885_REV [cell envelope] → phosphatidylethanolamine (1-16:0, 2-16:1) [endoplasmic reticulum membrane]
   Genes: C5DRV7_ZYGRC

1416. phosphatidylethanolamine (1-16:0, 2-16:1) transport, ER membrane-cell envelope (No2)
   1.0288e-10 prot_C5DRV7 [cytoplasm] + pmet_r_3885 [endoplasmic reticulum membrane] → phosphatidylethanolamine (1-16:0, 2-16:1) [cell envelope]
   Genes: C5DRV7_ZYGRC

1417. phosphatidylethanolamine (1-16:1, 2-16:1) transport, Golgi membrane-ER membrane (No2)
   1.0288e-10 prot_C5DRV7 [cytoplasm] + pmet_r_3822 [Golgi membrane] → phosphatidylethanolamine (1-16:1, 2-16:1) [endoplasmic reticulum membrane]
   Genes: C5DRV7_ZYGRC

1418. phosphatidylethanolamine (1-16:1, 2-16:1) [endoplasmic reticulum membrane] SLIME rxn
   phosphatidylethanolamine (1-16:1, 2-16:1) [endoplasmic reticulum membrane] → 0.687939 phosphatidylethanolamine backbone [endoplasmic reticulum membrane] + 0.508826 C16:1 chain [cytoplasm]
   Note: NOTES: pseudo-reaction part of the SLIMEr formalism (PR #112); units in mg/gDWh

1419. phosphatidylethanolamine (1-16:1, 2-16:1) transport, ER membrane-lipid particle
   phosphatidylethanolamine (1-16:1, 2-16:1) [endoplasmic reticulum membrane] → phosphatidylethanolamine (1-16:1, 2-16:1) [lipid particle]

1420. phosphatidylethanolamine (1-16:1, 2-16:1) transport, ER membrane-lipid particle (reversible)
   phosphatidylethanolamine (1-16:1, 2-16:1) [lipid particle] → phosphatidylethanolamine (1-16:1, 2-16:1) [endoplasmic reticulum membrane]

1421. phosphatidylethanolamine (1-16:1, 2-16:1) transport, mitochondrial membrane-ER membrane (reversible)
   phosphatidylethanolamine (1-16:1, 2-16:1) [endoplasmic reticulum membrane] → phosphatidylethanolamine (1-16:1, 2-16:1) [mitochondrial membrane]

1422. phosphatidylethanolamine (1-16:1, 2-16:1) transport, mitochondrial membrane-ER membrane
   phosphatidylethanolamine (1-16:1, 2-16:1) [mitochondrial membrane] → phosphatidylethanolamine (1-16:1, 2-16:1) [endoplasmic reticulum membrane]

1423. phosphatidylethanolamine (1-16:1, 2-16:1) transport, vacuolar membrane-ER membrane (reversible)
   phosphatidylethanolamine (1-16:1, 2-16:1) [endoplasmic reticulum membrane] → phosphatidylethanolamine (1-16:1, 2-16:1) [vacuolar membrane]

1424. phosphatidylethanolamine (1-16:1, 2-16:1) transport, vacuolar membrane-ER membrane
   phosphatidylethanolamine (1-16:1, 2-16:1) [vacuolar membrane] → phosphatidylethanolamine (1-16:1, 2-16:1) [endoplasmic reticulum membrane]

1425. phosphatidylethanolamine (1-16:1, 2-16:1) transport, ER membrane-cell envelope (arm)
   phosphatidylethanolamine (1-16:1, 2-16:1) → pmet_r_3886  (endoplasmic reticulum membrane)
   Genes: C5DVA6_ZYGRC or C5DRV7_ZYGRC

1426. phosphatidylethanolamine (1-16:1, 2-16:1) transport, ER membrane-cell envelope (No1)
   1.0288e-10 prot_C5DVA6 [cytoplasm] + pmet_r_3886 [endoplasmic reticulum membrane] → phosphatidylethanolamine (1-16:1, 2-16:1) [cell envelope]
   Genes: C5DVA6_ZYGRC

1427. phosphatidylethanolamine (1-16:1, 2-16:1) transport, ER membrane-cell envelope (reversible) (arm)
   phosphatidylethanolamine (1-16:1, 2-16:1) → pmet_r_3886_REV  (cell envelope)
   Genes: C5DVA6_ZYGRC or C5DRV7_ZYGRC

1428. phosphatidylethanolamine (1-16:1, 2-16:1) transport, ER membrane-cell envelope (reversible) (No1)
   1.0288e-10 prot_C5DVA6 [cytoplasm] + pmet_r_3886_REV [cell envelope] → phosphatidylethanolamine (1-16:1, 2-16:1) [endoplasmic reticulum membrane]
   Genes: C5DVA6_ZYGRC

1429. phosphatidylethanolamine (1-16:1, 2-16:1) transport, Golgi membrane-ER membrane (reversible) (arm)
   phosphatidylethanolamine (1-16:1, 2-16:1) → pmet_r_3822_REV  (endoplasmic reticulum membrane)
   Genes: C5DVA6_ZYGRC or C5DRV7_ZYGRC

1430. phosphatidylethanolamine (1-16:1, 2-16:1) transport, Golgi membrane-ER membrane (reversible) (No1)
   1.0288e-10 prot_C5DVA6 [cytoplasm] + pmet_r_3822_REV [endoplasmic reticulum membrane] → phosphatidylethanolamine (1-16:1, 2-16:1) [Golgi membrane]
   Genes: C5DVA6_ZYGRC

1431. phosphatidylethanolamine (1-16:1, 2-16:1) transport, Golgi membrane-ER membrane (arm)
   phosphatidylethanolamine (1-16:1, 2-16:1) → pmet_r_3822  (Golgi membrane)
   Genes: C5DVA6_ZYGRC or C5DRV7_ZYGRC

1432. phosphatidylethanolamine (1-16:1, 2-16:1) transport, Golgi membrane-ER membrane (No1)
   1.0288e-10 prot_C5DVA6 [cytoplasm] + pmet_r_3822 [Golgi membrane] → phosphatidylethanolamine (1-16:1, 2-16:1) [endoplasmic reticulum membrane]
   Genes: C5DVA6_ZYGRC

1433. phosphatidylethanolamine (1-16:1, 2-16:1) transport, Golgi membrane-ER membrane (reversible) (No2)
   1.0288e-10 prot_C5DRV7 [cytoplasm] + pmet_r_3822_REV [endoplasmic reticulum membrane] → phosphatidylethanolamine (1-16:1, 2-16:1) [Golgi membrane]
   Genes: C5DRV7_ZYGRC

1434. phosphatidylethanolamine (1-16:1, 2-16:1) transport, ER membrane-cell envelope (reversible) (No2)
   1.0288e-10 prot_C5DRV7 [cytoplasm] + pmet_r_3886_REV [cell envelope] → phosphatidylethanolamine (1-16:1, 2-16:1) [endoplasmic reticulum membrane]
   Genes: C5DRV7_ZYGRC

1435. phosphatidylethanolamine (1-16:1, 2-16:1) transport, ER membrane-cell envelope (No2)
   1.0288e-10 prot_C5DRV7 [cytoplasm] + pmet_r_3886 [endoplasmic reticulum membrane] → phosphatidylethanolamine (1-16:1, 2-16:1) [cell envelope]
   Genes: C5DRV7_ZYGRC

1436. phosphatidylethanolamine (1-18:0, 2-16:1) transport, Golgi membrane-ER membrane (No2)
   1.0288e-10 prot_C5DRV7 [cytoplasm] + pmet_r_3823 [Golgi membrane] → phosphatidylethanolamine (1-18:0, 2-16:1) [endoplasmic reticulum membrane]
   Genes: C5DRV7_ZYGRC

1437. phosphatidylethanolamine (1-18:0, 2-16:1) [endoplasmic reticulum membrane] SLIME rxn
   phosphatidylethanolamine (1-18:0, 2-16:1) [endoplasmic reticulum membrane] → 0.718008 phosphatidylethanolamine backbone [endoplasmic reticulum membrane] + 0.254413 C16:1 chain [cytoplasm] + 0.284483 C18:0 chain [cytoplasm]
   Note: NOTES: pseudo-reaction part of the SLIMEr formalism (PR #112); units in mg/gDWh

1438. phosphatidylethanolamine (1-18:0, 2-16:1) transport, ER membrane-lipid particle
   phosphatidylethanolamine (1-18:0, 2-16:1) [endoplasmic reticulum membrane] → phosphatidylethanolamine (1-18:0, 2-16:1) [lipid particle]

1439. phosphatidylethanolamine (1-18:0, 2-16:1) transport, ER membrane-lipid particle (reversible)
   phosphatidylethanolamine (1-18:0, 2-16:1) [lipid particle] → phosphatidylethanolamine (1-18:0, 2-16:1) [endoplasmic reticulum membrane]

1440. phosphatidylethanolamine (1-18:0, 2-16:1) transport, mitochondrial membrane-ER membrane (reversible)
   phosphatidylethanolamine (1-18:0, 2-16:1) [endoplasmic reticulum membrane] → phosphatidylethanolamine (1-18:0, 2-16:1) [mitochondrial membrane]

1441. phosphatidylethanolamine (1-18:0, 2-16:1) transport, mitochondrial membrane-ER membrane
   phosphatidylethanolamine (1-18:0, 2-16:1) [mitochondrial membrane] → phosphatidylethanolamine (1-18:0, 2-16:1) [endoplasmic reticulum membrane]

1442. phosphatidylethanolamine (1-18:0, 2-16:1) transport, vacuolar membrane-ER membrane (reversible)
   phosphatidylethanolamine (1-18:0, 2-16:1) [endoplasmic reticulum membrane] → phosphatidylethanolamine (1-18:0, 2-16:1) [vacuolar membrane]

1443. phosphatidylethanolamine (1-18:0, 2-16:1) transport, vacuolar membrane-ER membrane
   phosphatidylethanolamine (1-18:0, 2-16:1) [vacuolar membrane] → phosphatidylethanolamine (1-18:0, 2-16:1) [endoplasmic reticulum membrane]

1444. phosphatidylethanolamine (1-18:0, 2-16:1) transport, ER membrane-cell envelope (arm)
   phosphatidylethanolamine (1-18:0, 2-16:1) → pmet_r_3887  (endoplasmic reticulum membrane)
   Genes: C5DVA6_ZYGRC or C5DRV7_ZYGRC

1445. phosphatidylethanolamine (1-18:0, 2-16:1) transport, ER membrane-cell envelope (No1)
   1.0288e-10 prot_C5DVA6 [cytoplasm] + pmet_r_3887 [endoplasmic reticulum membrane] → phosphatidylethanolamine (1-18:0, 2-16:1) [cell envelope]
   Genes: C5DVA6_ZYGRC

1446. phosphatidylethanolamine (1-18:0, 2-16:1) transport, ER membrane-cell envelope (reversible) (arm)
   phosphatidylethanolamine (1-18:0, 2-16:1) → pmet_r_3887_REV  (cell envelope)
   Genes: C5DVA6_ZYGRC or C5DRV7_ZYGRC

1447. phosphatidylethanolamine (1-18:0, 2-16:1) transport, ER membrane-cell envelope (reversible) (No1)
   1.0288e-10 prot_C5DVA6 [cytoplasm] + pmet_r_3887_REV [cell envelope] → phosphatidylethanolamine (1-18:0, 2-16:1) [endoplasmic reticulum membrane]
   Genes: C5DVA6_ZYGRC

1448. phosphatidylethanolamine (1-18:0, 2-16:1) transport, Golgi membrane-ER membrane (reversible) (arm)
   phosphatidylethanolamine (1-18:0, 2-16:1) → pmet_r_3823_REV  (endoplasmic reticulum membrane)
   Genes: C5DVA6_ZYGRC or C5DRV7_ZYGRC

1449. phosphatidylethanolamine (1-18:0, 2-16:1) transport, Golgi membrane-ER membrane (reversible) (No1)
   1.0288e-10 prot_C5DVA6 [cytoplasm] + pmet_r_3823_REV [endoplasmic reticulum membrane] → phosphatidylethanolamine (1-18:0, 2-16:1) [Golgi membrane]
   Genes: C5DVA6_ZYGRC

1450. phosphatidylethanolamine (1-18:0, 2-16:1) transport, Golgi membrane-ER membrane (arm)
   phosphatidylethanolamine (1-18:0, 2-16:1) → pmet_r_3823  (Golgi membrane)
   Genes: C5DVA6_ZYGRC or C5DRV7_ZYGRC

1451. phosphatidylethanolamine (1-18:0, 2-16:1) transport, Golgi membrane-ER membrane (No1)
   1.0288e-10 prot_C5DVA6 [cytoplasm] + pmet_r_3823 [Golgi membrane] → phosphatidylethanolamine (1-18:0, 2-16:1) [endoplasmic reticulum membrane]
   Genes: C5DVA6_ZYGRC

1452. phosphatidylethanolamine (1-18:0, 2-16:1) transport, Golgi membrane-ER membrane (reversible) (No2)
   1.0288e-10 prot_C5DRV7 [cytoplasm] + pmet_r_3823_REV [endoplasmic reticulum membrane] → phosphatidylethanolamine (1-18:0, 2-16:1) [Golgi membrane]
   Genes: C5DRV7_ZYGRC

1453. phosphatidylethanolamine (1-18:0, 2-16:1) transport, ER membrane-cell envelope (reversible) (No2)
   1.0288e-10 prot_C5DRV7 [cytoplasm] + pmet_r_3887_REV [cell envelope] → phosphatidylethanolamine (1-18:0, 2-16:1) [endoplasmic reticulum membrane]
   Genes: C5DRV7_ZYGRC

1454. phosphatidylethanolamine (1-18:0, 2-16:1) transport, ER membrane-cell envelope (No2)
   1.0288e-10 prot_C5DRV7 [cytoplasm] + pmet_r_3887 [endoplasmic reticulum membrane] → phosphatidylethanolamine (1-18:0, 2-16:1) [cell envelope]
   Genes: C5DRV7_ZYGRC

1455. phosphatidylethanolamine (1-18:1, 2-16:1) transport, Golgi membrane-ER membrane (No2)
   1.0288e-10 prot_C5DRV7 [cytoplasm] + pmet_r_3824 [Golgi membrane] → phosphatidylethanolamine (1-18:1, 2-16:1) [endoplasmic reticulum membrane]
   Genes: C5DRV7_ZYGRC

1456. phosphatidylethanolamine (1-18:1, 2-16:1) [endoplasmic reticulum membrane] SLIME rxn
   phosphatidylethanolamine (1-18:1, 2-16:1) [endoplasmic reticulum membrane] → 0.715992 phosphatidylethanolamine backbone [endoplasmic reticulum membrane] + 0.254413 C16:1 chain [cytoplasm] + 0.282467 C18:1 chain [cytoplasm]
   Note: NOTES: pseudo-reaction part of the SLIMEr formalism (PR #112); units in mg/gDWh

1457. phosphatidylethanolamine (1-18:1, 2-16:1) transport, ER membrane-lipid particle
   phosphatidylethanolamine (1-18:1, 2-16:1) [endoplasmic reticulum membrane] → phosphatidylethanolamine (1-18:1, 2-16:1) [lipid particle]

1458. phosphatidylethanolamine (1-18:1, 2-16:1) transport, ER membrane-lipid particle (reversible)
   phosphatidylethanolamine (1-18:1, 2-16:1) [lipid particle] → phosphatidylethanolamine (1-18:1, 2-16:1) [endoplasmic reticulum membrane]

1459. phosphatidylethanolamine (1-18:1, 2-16:1) transport, mitochondrial membrane-ER membrane (reversible)
   phosphatidylethanolamine (1-18:1, 2-16:1) [endoplasmic reticulum membrane] → phosphatidylethanolamine (1-18:1, 2-16:1) [mitochondrial membrane]

1460. phosphatidylethanolamine (1-18:1, 2-16:1) transport, mitochondrial membrane-ER membrane
   phosphatidylethanolamine (1-18:1, 2-16:1) [mitochondrial membrane] → phosphatidylethanolamine (1-18:1, 2-16:1) [endoplasmic reticulum membrane]

1461. phosphatidylethanolamine (1-18:1, 2-16:1) transport, vacuolar membrane-ER membrane (reversible)
   phosphatidylethanolamine (1-18:1, 2-16:1) [endoplasmic reticulum membrane] → phosphatidylethanolamine (1-18:1, 2-16:1) [vacuolar membrane]

1462. phosphatidylethanolamine (1-18:1, 2-16:1) transport, vacuolar membrane-ER membrane
   phosphatidylethanolamine (1-18:1, 2-16:1) [vacuolar membrane] → phosphatidylethanolamine (1-18:1, 2-16:1) [endoplasmic reticulum membrane]

1463. phosphatidylethanolamine (1-18:1, 2-16:1) transport, ER membrane-cell envelope (arm)
   phosphatidylethanolamine (1-18:1, 2-16:1) → pmet_r_3888  (endoplasmic reticulum membrane)
   Genes: C5DVA6_ZYGRC or C5DRV7_ZYGRC

1464. phosphatidylethanolamine (1-18:1, 2-16:1) transport, ER membrane-cell envelope (No1)
   1.0288e-10 prot_C5DVA6 [cytoplasm] + pmet_r_3888 [endoplasmic reticulum membrane] → phosphatidylethanolamine (1-18:1, 2-16:1) [cell envelope]
   Genes: C5DVA6_ZYGRC

1465. phosphatidylethanolamine (1-18:1, 2-16:1) transport, ER membrane-cell envelope (reversible) (arm)
   phosphatidylethanolamine (1-18:1, 2-16:1) → pmet_r_3888_REV  (cell envelope)
   Genes: C5DVA6_ZYGRC or C5DRV7_ZYGRC

1466. phosphatidylethanolamine (1-18:1, 2-16:1) transport, ER membrane-cell envelope (reversible) (No1)
   1.0288e-10 prot_C5DVA6 [cytoplasm] + pmet_r_3888_REV [cell envelope] → phosphatidylethanolamine (1-18:1, 2-16:1) [endoplasmic reticulum membrane]
   Genes: C5DVA6_ZYGRC

1467. phosphatidylethanolamine (1-18:1, 2-16:1) transport, Golgi membrane-ER membrane (reversible) (arm)
   phosphatidylethanolamine (1-18:1, 2-16:1) → pmet_r_3824_REV  (endoplasmic reticulum membrane)
   Genes: C5DVA6_ZYGRC or C5DRV7_ZYGRC

1468. phosphatidylethanolamine (1-18:1, 2-16:1) transport, Golgi membrane-ER membrane (reversible) (No1)
   1.0288e-10 prot_C5DVA6 [cytoplasm] + pmet_r_3824_REV [endoplasmic reticulum membrane] → phosphatidylethanolamine (1-18:1, 2-16:1) [Golgi membrane]
   Genes: C5DVA6_ZYGRC

1469. phosphatidylethanolamine (1-18:1, 2-16:1) transport, Golgi membrane-ER membrane (arm)
   phosphatidylethanolamine (1-18:1, 2-16:1) → pmet_r_3824  (Golgi membrane)
   Genes: C5DVA6_ZYGRC or C5DRV7_ZYGRC

1470. phosphatidylethanolamine (1-18:1, 2-16:1) transport, Golgi membrane-ER membrane (No1)
   1.0288e-10 prot_C5DVA6 [cytoplasm] + pmet_r_3824 [Golgi membrane] → phosphatidylethanolamine (1-18:1, 2-16:1) [endoplasmic reticulum membrane]
   Genes: C5DVA6_ZYGRC

1471. phosphatidylethanolamine (1-18:1, 2-16:1) transport, Golgi membrane-ER membrane (reversible) (No2)
   1.0288e-10 prot_C5DRV7 [cytoplasm] + pmet_r_3824_REV [endoplasmic reticulum membrane] → phosphatidylethanolamine (1-18:1, 2-16:1) [Golgi membrane]
   Genes: C5DRV7_ZYGRC

1472. phosphatidylethanolamine (1-18:1, 2-16:1) transport, ER membrane-cell envelope (reversible) (No2)
   1.0288e-10 prot_C5DRV7 [cytoplasm] + pmet_r_3888_REV [cell envelope] → phosphatidylethanolamine (1-18:1, 2-16:1) [endoplasmic reticulum membrane]
   Genes: C5DRV7_ZYGRC

1473. phosphatidylethanolamine (1-18:1, 2-16:1) transport, ER membrane-cell envelope (No2)
   1.0288e-10 prot_C5DRV7 [cytoplasm] + pmet_r_3888 [endoplasmic reticulum membrane] → phosphatidylethanolamine (1-18:1, 2-16:1) [cell envelope]
   Genes: C5DRV7_ZYGRC

1474. phosphatidylethanolamine (1-16:0, 2-18:1) transport, Golgi membrane-ER membrane (No2)
   1.0288e-10 prot_C5DRV7 [cytoplasm] + pmet_r_3825 [Golgi membrane] → phosphatidylethanolamine (1-16:0, 2-18:1) [endoplasmic reticulum membrane]
   Genes: C5DRV7_ZYGRC

1475. phosphatidylethanolamine (1-16:0, 2-18:1) [endoplasmic reticulum membrane] SLIME rxn
   phosphatidylethanolamine (1-16:0, 2-18:1) [endoplasmic reticulum membrane] → 0.718008 phosphatidylethanolamine backbone [endoplasmic reticulum membrane] + 0.256429 C16:0 chain [cytoplasm] + 0.282467 C18:1 chain [cytoplasm]
   Note: NOTES: pseudo-reaction part of the SLIMEr formalism (PR #112); units in mg/gDWh

1476. phosphatidylethanolamine (1-16:0, 2-18:1) transport, ER membrane-lipid particle
   phosphatidylethanolamine (1-16:0, 2-18:1) [endoplasmic reticulum membrane] → phosphatidylethanolamine (1-16:0, 2-18:1) [lipid particle]

1477. phosphatidylethanolamine (1-16:0, 2-18:1) transport, ER membrane-lipid particle (reversible)
   phosphatidylethanolamine (1-16:0, 2-18:1) [lipid particle] → phosphatidylethanolamine (1-16:0, 2-18:1) [endoplasmic reticulum membrane]

1478. phosphatidylethanolamine (1-16:0, 2-18:1) transport, mitochondrial membrane-ER membrane (reversible)
   phosphatidylethanolamine (1-16:0, 2-18:1) [endoplasmic reticulum membrane] → phosphatidylethanolamine (1-16:0, 2-18:1) [mitochondrial membrane]

1479. phosphatidylethanolamine (1-16:0, 2-18:1) transport, mitochondrial membrane-ER membrane
   phosphatidylethanolamine (1-16:0, 2-18:1) [mitochondrial membrane] → phosphatidylethanolamine (1-16:0, 2-18:1) [endoplasmic reticulum membrane]

1480. phosphatidylethanolamine (1-16:0, 2-18:1) transport, vacuolar membrane-ER membrane (reversible)
   phosphatidylethanolamine (1-16:0, 2-18:1) [endoplasmic reticulum membrane] → phosphatidylethanolamine (1-16:0, 2-18:1) [vacuolar membrane]

1481. phosphatidylethanolamine (1-16:0, 2-18:1) transport, vacuolar membrane-ER membrane
   phosphatidylethanolamine (1-16:0, 2-18:1) [vacuolar membrane] → phosphatidylethanolamine (1-16:0, 2-18:1) [endoplasmic reticulum membrane]

1482. phosphatidylethanolamine (1-16:0, 2-18:1) transport, ER membrane-cell envelope (arm)
   phosphatidylethanolamine (1-16:0, 2-18:1) → pmet_r_3889  (endoplasmic reticulum membrane)
   Genes: C5DVA6_ZYGRC or C5DRV7_ZYGRC

1483. phosphatidylethanolamine (1-16:0, 2-18:1) transport, ER membrane-cell envelope (No1)
   1.0288e-10 prot_C5DVA6 [cytoplasm] + pmet_r_3889 [endoplasmic reticulum membrane] → phosphatidylethanolamine (1-16:0, 2-18:1) [cell envelope]
   Genes: C5DVA6_ZYGRC

1484. phosphatidylethanolamine (1-16:0, 2-18:1) transport, ER membrane-cell envelope (reversible) (arm)
   phosphatidylethanolamine (1-16:0, 2-18:1) → pmet_r_3889_REV  (cell envelope)
   Genes: C5DVA6_ZYGRC or C5DRV7_ZYGRC

1485. phosphatidylethanolamine (1-16:0, 2-18:1) transport, ER membrane-cell envelope (reversible) (No1)
   1.0288e-10 prot_C5DVA6 [cytoplasm] + pmet_r_3889_REV [cell envelope] → phosphatidylethanolamine (1-16:0, 2-18:1) [endoplasmic reticulum membrane]
   Genes: C5DVA6_ZYGRC

1486. phosphatidylethanolamine (1-16:0, 2-18:1) transport, Golgi membrane-ER membrane (reversible) (arm)
   phosphatidylethanolamine (1-16:0, 2-18:1) → pmet_r_3825_REV  (endoplasmic reticulum membrane)
   Genes: C5DVA6_ZYGRC or C5DRV7_ZYGRC

1487. phosphatidylethanolamine (1-16:0, 2-18:1) transport, Golgi membrane-ER membrane (reversible) (No1)
   1.0288e-10 prot_C5DVA6 [cytoplasm] + pmet_r_3825_REV [endoplasmic reticulum membrane] → phosphatidylethanolamine (1-16:0, 2-18:1) [Golgi membrane]
   Genes: C5DVA6_ZYGRC

1488. phosphatidylethanolamine (1-16:0, 2-18:1) transport, Golgi membrane-ER membrane (arm)
   phosphatidylethanolamine (1-16:0, 2-18:1) → pmet_r_3825  (Golgi membrane)
   Genes: C5DVA6_ZYGRC or C5DRV7_ZYGRC

1489. phosphatidylethanolamine (1-16:0, 2-18:1) transport, Golgi membrane-ER membrane (No1)
   1.0288e-10 prot_C5DVA6 [cytoplasm] + pmet_r_3825 [Golgi membrane] → phosphatidylethanolamine (1-16:0, 2-18:1) [endoplasmic reticulum membrane]
   Genes: C5DVA6_ZYGRC

1490. phosphatidylethanolamine (1-16:0, 2-18:1) transport, Golgi membrane-ER membrane (reversible) (No2)
   1.0288e-10 prot_C5DRV7 [cytoplasm] + pmet_r_3825_REV [endoplasmic reticulum membrane] → phosphatidylethanolamine (1-16:0, 2-18:1) [Golgi membrane]
   Genes: C5DRV7_ZYGRC

1491. phosphatidylethanolamine (1-16:0, 2-18:1) transport, ER membrane-cell envelope (reversible) (No2)
   1.0288e-10 prot_C5DRV7 [cytoplasm] + pmet_r_3889_REV [cell envelope] → phosphatidylethanolamine (1-16:0, 2-18:1) [endoplasmic reticulum membrane]
   Genes: C5DRV7_ZYGRC

1492. phosphatidylethanolamine (1-16:0, 2-18:1) transport, ER membrane-cell envelope (No2)
   1.0288e-10 prot_C5DRV7 [cytoplasm] + pmet_r_3889 [endoplasmic reticulum membrane] → phosphatidylethanolamine (1-16:0, 2-18:1) [cell envelope]
   Genes: C5DRV7_ZYGRC

1493. phosphatidylethanolamine (1-16:1, 2-18:1) transport, Golgi membrane-ER membrane (No2)
   1.0288e-10 prot_C5DRV7 [cytoplasm] + pmet_r_3826 [Golgi membrane] → phosphatidylethanolamine (1-16:1, 2-18:1) [endoplasmic reticulum membrane]
   Genes: C5DRV7_ZYGRC

1494. phosphatidylethanolamine (1-16:1, 2-18:1) [endoplasmic reticulum membrane] SLIME rxn
   phosphatidylethanolamine (1-16:1, 2-18:1) [endoplasmic reticulum membrane] → 0.715992 phosphatidylethanolamine backbone [endoplasmic reticulum membrane] + 0.254413 C16:1 chain [cytoplasm] + 0.282467 C18:1 chain [cytoplasm]
   Note: NOTES: pseudo-reaction part of the SLIMEr formalism (PR #112); units in mg/gDWh